Organism: Pseudidiomarina donghaiensis. Proteins placed by automatic annotation (unreviewed entries).

Member: enoyl-CoA hydratase (EC 4.2.1.17); 3-hydroxyacyl-CoA dehydrogenase (EC 1.1.1.35); 3-hydroxybutyryl-CoA epimerase (EC 5.1.2.3). Genes: fadJ (CWE24_03095, A0A432XLD4)
  a (3S)-3-hydroxyacyl-CoA = a (2E)-enoyl-CoA + H2O [RHEA:16105]
  a (3S)-3-hydroxyacyl-CoA + NAD(+) = a 3-oxoacyl-CoA + NADH + H(+) [RHEA:22432]
  a 4-saturated-(3S)-3-hydroxyacyl-CoA = a (3E)-enoyl-CoA + H2O [RHEA:20724]
  (3S)-3-hydroxybutanoyl-CoA = (3R)-3-hydroxybutanoyl-CoA [RHEA:21760]
Member: long-chain-acyl-CoA dehydrogenase (EC 1.3.8.8); medium-chain acyl-CoA dehydrogenase (EC 1.3.8.7). Genes: fadE (CWE24_10610, A0A432XF16), CWE24_03585 (A0A432XLM1)
  a long-chain 2,3-saturated fatty acyl-CoA + oxidized [electron-transfer flavoprotein] + H(+) = a long-chain (2E)-enoyl-CoA + reduced [electron-transfer flavoprotein] [RHEA:17721]
  a medium-chain 2,3-saturated fatty acyl-CoA + oxidized [electron-transfer flavoprotein] + H(+) = a medium-chain (2E)-enoyl-CoA + reduced [electron-transfer flavoprotein] [RHEA:14477]
Member: acetyl-CoA C-acyltransferase (EC 2.3.1.16). Genes: fadA (CWE24_08215, A0A432XGT2), fadI (CWE24_03090, A0A432XLD7)
  an acyl-CoA + acetyl-CoA = a 3-oxoacyl-CoA + CoA [RHEA:21564]
Member: 3-hydroxyacyl-CoA dehydrogenase (EC 1.1.1.35). Genes: CWE24_08220 (A0A432XGW6)
  a (3S)-3-hydroxyacyl-CoA + NAD(+) = a 3-oxoacyl-CoA + NADH + H(+) [RHEA:22432]

Pathway: fatty acid beta-oxidation (lipid metabolism) in Pseudidiomarina donghaiensis.
